RNA processing > RNA modification > mRNA methylation > N6-methyladenosine demethylation
Saccharum spontaneum, MapMan bin assignment (PLAZA 5.0)

Identifier: 16.5.8.3
Parent bin: RNA processing > RNA modification > mRNA methylation
Child terms with annotated genes: RNA processing > RNA modification > mRNA methylation > N6-methyladenosine demethylation > demethylase (ALKBH9) (2); RNA processing > RNA modification > mRNA methylation > N6-methyladenosine demethylation > demethylase (ALKBH10) (2)

RNA processing > RNA modification > mRNA methylation > N6-methyladenosine demethylation > demethylase (ALKBH9) (2):
Sspon.08G0015910-1A, Sspon.08G0015910-2B

RNA processing > RNA modification > mRNA methylation > N6-methyladenosine demethylation > demethylase (ALKBH10) (2):
Sspon.07G0024000-1B, Sspon.07G0024000-2C
